Other types of O-glycan biosynthesis - Penicillium digitatum
KEGG pathway pdp00514
Organism: Penicillium digitatum (Eukaryotes > Fungi > Ascomycetes > Eurotiomycetes)
Derived from the reference map by orthology, which does not show that the pathway is active here.
Class: Metabolism > Glycan biosynthesis and metabolism

Reactions
- Dolichyl phosphate D-mannose + [Protein]-L-serine <=> Dolichyl phosphate + G13027 (R07620, EC 2.4.1.109). Catalysed by dolichyl-phosphate-mannose-protein mannosyltransferase: PDIP_00720, PDIP_34450, PDIP_82980.
- GDP-D-mannose + G13027 <=> GDP + G10737 (R09300, EC 2.4.1.-). Catalysed by alpha 1,2-mannosyltransferase: PDIP_57470.
- GDP-D-mannose + G10737 <=> GDP + G10842 (R09301, EC 2.4.1.-). Catalysed by alpha 1,2-mannosyltransferase: PDIP_57470.
